Adenosylcobalamin biosynthesis in Exiguobacterium oxidotolerans

Class: Cofactor biosynthesis. Proteins placed by automatic annotation (unreviewed entries).

Sub-pathway: adenosylcobalamin from cob(II)yrinate a,c-diamide
Step 2 of 7: corrinoid adenosyltransferase (EC 2.5.1.17). Genes: yvqK (EXIGUO9Y_360157, A0A653IFA0)
  2 cob(II)yrinate a,c diamide + reduced [electron-transfer flavoprotein] + 2 ATP = 2 adenosylcob(III)yrinate a,c-diamide + 2 triphosphate + oxidized [electron-transfer flavoprotein] + 3 H(+) [RHEA:11528]
  2 cob(II)alamin + reduced [electron-transfer flavoprotein] + 2 ATP = 2 adenosylcob(III)alamin + 2 triphosphate + oxidized [electron-transfer flavoprotein] + 3 H(+) [RHEA:28671]
